Glycine biosynthesis in Paracidovorax valerianellae

Class: Amino-acid biosynthesis. Proteins placed by automatic annotation (unreviewed entries).

Sub-pathway: glycine from L-serine
Step 1 of 1: glycine hydroxymethyltransferase (EC 2.1.2.1). Genes: glyA (SAMN05192589_101433, A0A1G6JLJ9)
  (6R)-5,10-methylene-5,6,7,8-tetrahydrofolate + glycine + H2O = (6S)-5,6,7,8-tetrahydrofolate + L-serine [RHEA:15481]
